Brucella pseudogrignonensis K8

Carbohydrate-active enzymes of this genome, by CAZy family (locus or protein name [GenBank protein]).
Taxonomy ID: 419475
Lineage: cellular organisms; Bacteria; Pseudomonadati; Pseudomonadota; Alphaproteobacteria; Hyphomicrobiales; Brucellaceae; Brucella/Ochrobactrum group; Brucella
Glycoside Hydrolases (GH) in 21 proteins; GlycosylTransferases (GT) in 33 proteins; Carbohydrate Esterases (CE) in 3 proteins; Carbohydrate-Binding Modules (CBM) in 3 proteins

GH3 (1): A8A54_03960 [ANG95721.1]
GH19 (1): A8A54_15445 [ANG97753.1]
GH20 (1): A8A54_10575 [ANG96873.1]
GH23 (5): A8A54_07125 [ANG96286.1]; A8A54_06745 [ANG96218.1]; A8A54_00085 [ANG95024.1]; A8A54_02820 [ANG98338.1]; A8A54_19535 [ANG98793.1]
GH25 (2): A8A54_06780 [ANG96225.1]; A8A54_14090 [ANG97507.1]
GH102 (1): A8A54_17490 [ANG98113.1]
GH103 (4): A8A54_11390 [ANG97025.1]; A8A54_09300 [ANG96658.1]; A8A54_06785 [ANG96226.1]; A8A54_18305 [ANG98264.1]
GH108 (1): A8A54_03860 [ANG95704.1]
GH140 (1): A8A54_19805 [ANG98833.1]
GHnc (2): A8A54_11840 [ANG97104.1]; A8A54_05630 [ANG96017.1]
GT2 (8): A8A54_01210 [ANG95223.1]; A8A54_04210 [ANG95766.1]; A8A54_19825 [ANG98837.1]; A8A54_06830 [ANG96234.1]; A8A54_19840 [ANG98840.1]; A8A54_11635 [ANG97066.1]; A8A54_18870 [ANG98679.1]; A8A54_01750 [ANG95324.1]
GT4 (7): A8A54_07070 [ANG96275.1]; A8A54_03435 [ANG95628.1]; A8A54_19880 [ANG98848.1]; A8A54_04705 [ANG95848.1]; A8A54_19885 [ANG98849.1]; A8A54_19815 [ANG98835.1]; A8A54_19890 [ANG98850.1]
GT8 (1): A8A54_09375 (fragment) [ANG98455.1]
GT19 (1): A8A54_05355 [ANG95965.1]
GT20 (1): A8A54_23260 [ANG99558.1]
GT25 (3): A8A54_01340 [ANG95249.1]; A8A54_02305 [ANG95426.1]; A8A54_10060 [ANG96785.1]
GT26 (1): A8A54_11625 [ANG97064.1]
GT28 (1): A8A54_06685 [ANG96208.1]
GT30 (1): A8A54_09645 [ANG96715.1]
GT32 (1): A8A54_05175 [ANG95929.1]
GT51 (5): A8A54_04140 [ANG95752.1]; A8A54_09030 [ANG96611.1]; A8A54_02560 [ANG95472.1]; A8A54_11160 [ANG98491.1]; A8A54_00345 [ANG95069.1]
GT84+GH189+GH94 (1): A8A54_00315 [ANG95064.1]
GT119 (1): A8A54_06690 [ANG96209.1]
GT121 (1): A8A54_02310 [ANG95427.1]
CE4 (1): A8A54_01460 [ANG95272.1]
CE9 (1): A8A54_10605 [ANG96878.1]
CE11 (1): A8A54_06650 (fragment) [ANG96201.1]
CBM50 (3): A8A54_02005 [ANG95371.1]; A8A54_04005 [ANG95729.1]; A8A54_17570 [ANG98127.1]